Pathway: Biosynthesis of various other secondary metabolites - Corynebacterium qintianiae
KEGG pathway cqn00997
Organism: Corynebacterium qintianiae (Prokaryotes > Bacteria > Actinomycetota > Corynebacterium)
Derived from the reference map by orthology, which does not show that the pathway is active here.
Class: Metabolism > Biosynthesis of other secondary metabolites

Reactions:
- L-Tyrosine => (2S)-3-(4-Hydroxyphenyl)-2-isocyanopropanoate. L-Tyrosine + D-Ribulose 5-phosphate <=> (2S)-3-(4-Hydroxyphenyl)-2-isocyanopropanoate + Hydroxyacetone + Formaldehyde + Orthophosphate + H2O (R12150, EC 4.1.99.24). Catalysed by L-tyrosine isonitrile synthase: G7Y29_02320.
- O-Phospho-L-serine => N-[(2S)-2-Amino-2-carboxyethyl]-L-glutamate. O-Phospho-L-serine + L-Glutamate <=> N-[(2S)-2-Amino-2-carboxyethyl]-L-glutamate + Orthophosphate (R11705, EC 2.5.1.140). Catalysed by N-(2-amino-2-carboxyethyl)-L-glutamate synthase: G7Y29_04800.
